RNA processing > RNA 3'-end processing > mRNA polyadenylation > Cleavage Factor I (CF-Im) complex
Asparagus officinalis, MapMan bin assignment (PLAZA 5.0)

Identifier: 16.3.1.4
Parent bin: RNA processing > RNA 3'-end processing > mRNA polyadenylation
Child terms with annotated genes: RNA processing > RNA 3'-end processing > mRNA polyadenylation > Cleavage Factor I (CF-Im) complex > component CPFS5/CFIm25 (3); RNA processing > RNA 3'-end processing > mRNA polyadenylation > Cleavage Factor I (CF-Im) complex > component CPFS6/CFIm68 (2)

RNA processing > RNA 3'-end processing > mRNA polyadenylation > Cleavage Factor I (CF-Im) complex > component CPFS5/CFIm25 (3):
evm.TU.AsparagusV1_04.887.V1.1 evm.TU.AsparagusV1_07.2173.V1.1 evm.TU.AsparagusV1_Unassigned.992.V1.1

RNA processing > RNA 3'-end processing > mRNA polyadenylation > Cleavage Factor I (CF-Im) complex > component CPFS6/CFIm68 (2):
evm.TU.AsparagusV1_09.1144.V1.1, evm.TU.AsparagusV1_02.919.V1.1
